Isoquinoline alkaloid biosynthesis in Bacillus cereus subsp cytotoxis NVH 391 98
Subsystem of AGORA2 Bacillus cereus subsp cytotoxis NVH 391 98, a genome-scale metabolic model of Bacillus cereus subsp cytotoxis NVH 391 98, version 2.01. It holds 3 reactions and 2 genes.

1. S-Adenosyl-L-methionine:unsaturated-phospholipid methyltransferase (SALMMT)
   S-Adenosyl-L-methionine + Phospholipid olefinic fatty acid <-> S-Adenosyl-L-homocysteine + proton + Phospholipid methylene fatty acid  (cytosol)
   Genes: BCER98_RS06605 or BCER98_RS06605

2. S-Adenosyl-L-methionine: Avermectin B2a aglycone methyltransferase (SAMAMAMT)
   Avermectin B2a aglycone + S-Adenosyl-L-methionine <-> S-Adenosyl-L-homocysteine + Avermectin A2a aglycone + proton  (cytosol)
   Genes: BCER98_RS05105 or BCER98_RS05105

3. S-adenosyl-L-homocysteine:Norgalanthamine N-methyltransferase (SAMCYSMT)
   S-Adenosyl-L-methionine + Epinorgalanthamine <-> S-Adenosyl-L-homocysteine + Galanthamine + proton  (cytosol)
   Genes: BCER98_RS05105 or BCER98_RS05105

Genes: BCER98_RS06605, BCER98_RS05105